Organism: Aegilops tauschii
Source: MapMan bin assignment (PLAZA 5.0)

Genes assigned to this bin (1):
- AET1Gv20339200

MapMan bin: RNA biosynthesis > RNA polymerase II-dependent transcription > transcription co-activation > SAGA complex > HAT histone acetyltransferase module > component GCN5/ADA4
Identifier: 15.3.4.3.1.1
Parent bin: RNA biosynthesis > RNA polymerase II-dependent transcription > transcription co-activation > SAGA complex > HAT histone acetyltransferase module
